Organism: Spirodela polyrhiza
Source: MapMan bin assignment (PLAZA 5.0)

Genes assigned to this bin (1):
- Spipo3G0083700

MapMan bin: Protein homeostasis > ubiquitin-proteasome system > ubiquitin-fold protein conjugation > SUMO conjugation (sumoylation) > SUMO activating E1 heterodimer > large component SAE2
Identifier: 19.2.2.2.2.2
Parent bin: Protein homeostasis > ubiquitin-proteasome system > ubiquitin-fold protein conjugation > SUMO conjugation (sumoylation) > SUMO activating E1 heterodimer
